5-phospho-alpha-D-ribose 1-diphosphate biosynthesis in Liquorilactobacillus vini DSM 20605

Class: Metabolic intermediate biosynthesis. Proteins placed by automatic annotation (unreviewed entries).

Sub-pathway: 5-phospho-alpha-D-ribose 1-diphosphate from D-ribose 5-phosphate (route I)
Step 1 of 1: ribose-phosphate diphosphokinase (EC 2.7.6.1). Genes: prs (FD21_GL001304, A0A0R2C617), prs (FD21_GL001759, A0A0R2CC41)
  D-ribose 5-phosphate + ATP = 5-phospho-alpha-D-ribose 1-diphosphate + AMP + H(+) [RHEA:15609]
